EMBL GEMs Chitinilyticum aquatile DSM 21506: Alanine and Aspartate Metabolism
Organism: Chitinilyticum aquatile DSM 21506
9 reactions and 11 genes.
The model file names no subsystems; reactions are grouped by the subsystem or pathway that their identifiers have in BiGG, VMH, KEGG or MetaCyc, so a group may be only a fragment of its pathway.

- L-Alanine <=> D-Alanine in the cytosol. Alanine racemase (EC 5.1.1.1), encoded by WP_028453156.1.
- D-Alanine + FAD + H2O => FADH2 + Ammonium + Pyruvate in the cytosol. D-Amino acid dehydrogenase (EC 1.4.99.1), encoded by WP_028451013.1.
- 2-Oxoglutarate + L-Alanine <=> L-Glutamate + Pyruvate in the cytosol. L-alanine transaminase (EC 2.6.1.2), encoded by WP_028452612.1 or WP_028453366.1 or WP_034640005.1.
- 2-Oxoglutarate + L-Aspartate <=> L-Glutamate + Oxaloacetate in the cytosol. Aspartate transaminase (EC 2.6.1.1), encoded by WP_028452612.1 or WP_028453785.1 or WP_034640005.1 or WP_081413072.1.
- L-Alanine + Oxaloacetate <=> L-Aspartate + Pyruvate in the cytosol. E L-alanine-alpha-keto acid aminotransferase (EC 2.6.1.12), encoded by WP_051279146.1.
- L-Aspartate + H2O + O2 => Hydrogen peroxide + Ammonium + Oxaloacetate in the cytosol. L-aspartate oxidase (EC 1.4.3.2), encoded by WP_028453763.1.
- 4-Phospho-L-aspartate + H+ + NADPH => L-Aspartate 4-semialdehyde + NADP+ + Phosphate in the cytosol. Aspartate semialdehyde dehydrogenase  irreversible (EC 1.2.1.11), encoded by WP_028452230.1.
- L-Asparagine + H2O => L-Aspartate + Ammonium in the cytosol. L-asparaginase (EC 3.5.1.38), encoded by WP_081412911.1.
- L-Asparagine + H2O => L-Aspartate + Ammonium in the periplasm. L-asparaginase (EC 3.5.1.38), encoded by WP_081412911.1.